Pathway: Fatty acid biosynthesis - Fuerstiella marisgermanici
KEGG pathway fmr00061
Organism: Fuerstiella marisgermanici (Prokaryotes > Bacteria > Planctomycetota > Fuerstiella)
Genes are placed on KEGG's reference pathway by orthology. The organism may not use every step.
Class: Metabolism > Lipid metabolism

## Fatty acid biosynthesis, elongation (module M00083, complete in this genome)
1. Acetyl-[acyl-carrier protein] + Malonyl-[acyl-carrier protein] => Acetoacetyl-[acp]. Acetyl-[acyl-carrier protein] + Malonyl-[acyl-carrier protein] <=> Acetoacetyl-[acp] + CO2 + Acyl-carrier protein (R04355, EC 2.3.1.179, 2.3.1.41). Catalysed by 3-oxoacyl-[acyl-carrier-protein] synthase I: Fuma_03991; 3-oxoacyl-[acyl-carrier-protein] synthase II: fabF_3 (Fuma_03530), fabF_6 (Fuma_05786), fabF_4 (Fuma_03820), kasB (Fuma_00706), fabF_1 (Fuma_02156), fabF_2 (Fuma_03389), fabF_5 (Fuma_04765).
2. Acetoacetyl-[acp] <=> (3R)-3-Hydroxybutanoyl-[acyl-carrier protein]. (3R)-3-Hydroxybutanoyl-[acyl-carrier protein] + NADP+ <=> Acetoacetyl-[acp] + NADPH + H+ (R04533, EC 1.1.1.100). Catalysed by 3-oxoacyl-[acyl-carrier protein] reductase: fabG_1 (Fuma_00343), fabG_6 (Fuma_03273), fabG_9 (Fuma_05930), fabG_4 (Fuma_02153), fabG_2 (Fuma_01426).
3. (3R)-3-Hydroxybutanoyl-[acyl-carrier protein] <=> But-2-enoyl-[acyl-carrier protein]. (3R)-3-Hydroxybutanoyl-[acyl-carrier protein] <=> But-2-enoyl-[acyl-carrier protein] + H2O (R04428, EC 4.2.1.59). Catalysed by 3-hydroxyacyl-[acyl-carrier-protein] dehydratase: fabZ_4 (Fuma_05086), fabZ_1 (Fuma_00410), fabZ_2 (Fuma_02152), fabZ_3 (Fuma_02155).
4. But-2-enoyl-[acyl-carrier protein] <=> Butyryl-[acp]. Butyryl-[acp] + NAD+ <=> But-2-enoyl-[acyl-carrier protein] + NADH + H+ (R04429, EC 1.3.1.9). Catalysed by enoyl-[acyl-carrier protein] reductase I: fabI_1 (Fuma_04082), fabI_2 (Fuma_05045). Alternatively: Butyryl-[acp] + NADP+ <=> But-2-enoyl-[acyl-carrier protein] + NADPH + H+ (R04430, EC 1.3.1.10). Catalysed by enoyl-[acyl-carrier protein] reductase I: fabI_1, fabI_2.
5. Butyryl-[acp] + Malonyl-[acyl-carrier protein] => 3-Oxohexanoyl-[acp]. Butyryl-[acp] + Malonyl-[acyl-carrier protein] <=> 3-Oxohexanoyl-[acp] + CO2 + Acyl-carrier protein (R04952, EC 2.3.1.179, 2.3.1.41). Catalysed by 3-oxoacyl-[acyl-carrier-protein] synthase I: Fuma_03991; 3-oxoacyl-[acyl-carrier-protein] synthase II: fabF_3, fabF_6, fabF_4, kasB, fabF_1, fabF_2, fabF_5.
6. 3-Oxohexanoyl-[acp] <=> (3R)-3-Hydroxyhexanoyl-[acyl-carrier protein]. (3R)-3-Hydroxyhexanoyl-[acyl-carrier protein] + NADP+ <=> 3-Oxohexanoyl-[acp] + NADPH + H+ (R04953, EC 1.1.1.100). Catalysed by 3-oxoacyl-[acyl-carrier protein] reductase: fabG_1, fabG_6, fabG_9, fabG_4, fabG_2.
7. (3R)-3-Hydroxyhexanoyl-[acyl-carrier protein] <=> trans-Hex-2-enoyl-[acp]. (3R)-3-Hydroxyhexanoyl-[acyl-carrier protein] <=> trans-Hex-2-enoyl-[acp] + H2O (R04954, EC 4.2.1.59). Catalysed by 3-hydroxyacyl-[acyl-carrier-protein] dehydratase: fabZ_4, fabZ_1, fabZ_2, fabZ_3.
8. trans-Hex-2-enoyl-[acp] <=> Hexanoyl-[acp]. Hexanoyl-[acp] + NAD+ <=> trans-Hex-2-enoyl-[acp] + NADH + H+ (R04955, EC 1.3.1.9). Catalysed by enoyl-[acyl-carrier protein] reductase I: fabI_1, fabI_2. Alternatively: Hexanoyl-[acp] + NADP+ <=> trans-Hex-2-enoyl-[acp] + NADPH + H+ (R04956, EC 1.3.1.10). Catalysed by enoyl-[acyl-carrier protein] reductase I: fabI_1, fabI_2.
9. Hexanoyl-[acp] + Malonyl-[acyl-carrier protein] => 3-Oxooctanoyl-[acp]. Hexanoyl-[acp] + Malonyl-[acyl-carrier protein] <=> 3-Oxooctanoyl-[acp] + CO2 + Acyl-carrier protein (R04957, EC 2.3.1.179, 2.3.1.41). Catalysed by 3-oxoacyl-[acyl-carrier-protein] synthase I: Fuma_03991; 3-oxoacyl-[acyl-carrier-protein] synthase II: fabF_3, fabF_6, fabF_4, kasB, fabF_1, fabF_2, fabF_5.
10. 3-Oxooctanoyl-[acp] <=> (3R)-3-Hydroxyoctanoyl-[acyl-carrier protein]. (3R)-3-Hydroxyoctanoyl-[acyl-carrier protein] + NADP+ <=> 3-Oxooctanoyl-[acp] + NADPH + H+ (R04536, EC 1.1.1.100). Catalysed by 3-oxoacyl-[acyl-carrier protein] reductase: fabG_1, fabG_6, fabG_9, fabG_4, fabG_2.
11. (3R)-3-Hydroxyoctanoyl-[acyl-carrier protein] <=> trans-Oct-2-enoyl-[acp]. (3R)-3-Hydroxyoctanoyl-[acyl-carrier protein] <=> trans-Oct-2-enoyl-[acp] + H2O (R04537, EC 4.2.1.59). Catalysed by 3-hydroxyacyl-[acyl-carrier-protein] dehydratase: fabZ_4, fabZ_1, fabZ_2, fabZ_3.
12. trans-Oct-2-enoyl-[acp] <=> Octanoyl-[acp]. Octanoyl-[acp] + NAD+ <=> trans-Oct-2-enoyl-[acp] + NADH + H+ (R04958, EC 1.3.1.9). Catalysed by enoyl-[acyl-carrier protein] reductase I: fabI_1, fabI_2. Alternatively: Octanoyl-[acp] + NADP+ <=> trans-Oct-2-enoyl-[acp] + NADPH + H+ (R04959, EC 1.3.1.10). Catalysed by enoyl-[acyl-carrier protein] reductase I: fabI_1, fabI_2.
13. Octanoyl-[acp] + Malonyl-[acyl-carrier protein] => 3-Oxodecanoyl-[acp]. Octanoyl-[acp] + Malonyl-[acyl-carrier protein] <=> 3-Oxodecanoyl-[acp] + CO2 + Acyl-carrier protein (R04960, EC 2.3.1.179, 2.3.1.41). Catalysed by 3-oxoacyl-[acyl-carrier-protein] synthase I: Fuma_03991; 3-oxoacyl-[acyl-carrier-protein] synthase II: fabF_3, fabF_6, fabF_4, kasB, fabF_1, fabF_2, fabF_5.
14. 3-Oxodecanoyl-[acp] <=> (3R)-3-Hydroxydecanoyl-[acyl-carrier protein]. (3R)-3-Hydroxydecanoyl-[acyl-carrier protein] + NADP+ <=> 3-Oxodecanoyl-[acp] + NADPH (R04534, EC 1.1.1.100). Catalysed by 3-oxoacyl-[acyl-carrier protein] reductase: fabG_1, fabG_6, fabG_9, fabG_4, fabG_2.
15. (3R)-3-Hydroxydecanoyl-[acyl-carrier protein] <=> trans-Dec-2-enoyl-[acp]. (3R)-3-Hydroxydecanoyl-[acyl-carrier protein] <=> trans-Dec-2-enoyl-[acp] + H2O (R04535, EC 4.2.1.59). Catalysed by 3-hydroxyacyl-[acyl-carrier-protein] dehydratase: fabZ_4, fabZ_1, fabZ_2, fabZ_3.
16. trans-Dec-2-enoyl-[acp] <=> Decanoyl-[acp]. Decanoyl-[acp] + NAD+ <=> trans-Dec-2-enoyl-[acp] + NADH + H+ (R04961, EC 1.3.1.9). Catalysed by enoyl-[acyl-carrier protein] reductase I: fabI_1, fabI_2. Alternatively: Decanoyl-[acp] + NADP+ <=> trans-Dec-2-enoyl-[acp] + NADPH + H+ (R04962, EC 1.3.1.10). Catalysed by enoyl-[acyl-carrier protein] reductase I: fabI_1, fabI_2.
17. Decanoyl-[acp] + Malonyl-[acyl-carrier protein] => 3-Oxododecanoyl-[acp]. Decanoyl-[acp] + Malonyl-[acyl-carrier protein] <=> 3-Oxododecanoyl-[acp] + CO2 + Acyl-carrier protein (R04963, EC 2.3.1.179, 2.3.1.41). Catalysed by 3-oxoacyl-[acyl-carrier-protein] synthase I: Fuma_03991; 3-oxoacyl-[acyl-carrier-protein] synthase II: fabF_3, fabF_6, fabF_4, kasB, fabF_1, fabF_2, fabF_5.
18. 3-Oxododecanoyl-[acp] <=> (3R)-3-Hydroxydodecanoyl-[acyl-carrier protein]. (3R)-3-Hydroxydodecanoyl-[acyl-carrier protein] + NADP+ <=> 3-Oxododecanoyl-[acp] + NADPH + H+ (R04964, EC 1.1.1.100). Catalysed by 3-oxoacyl-[acyl-carrier protein] reductase: fabG_1, fabG_6, fabG_9, fabG_4, fabG_2.
19. (3R)-3-Hydroxydodecanoyl-[acyl-carrier protein] <=> trans-Dodec-2-enoyl-[acp]. (3R)-3-Hydroxydodecanoyl-[acyl-carrier protein] <=> trans-Dodec-2-enoyl-[acp] + H2O (R04965, EC 4.2.1.59). Catalysed by 3-hydroxyacyl-[acyl-carrier-protein] dehydratase: fabZ_4, fabZ_1, fabZ_2, fabZ_3.
20. trans-Dodec-2-enoyl-[acp] <=> Dodecanoyl-[acyl-carrier protein]. Dodecanoyl-[acyl-carrier protein] + NAD+ <=> trans-Dodec-2-enoyl-[acp] + NADH + H+ (R04724, EC 1.3.1.9). Catalysed by enoyl-[acyl-carrier protein] reductase I: fabI_1, fabI_2. Alternatively: Dodecanoyl-[acyl-carrier protein] + NADP+ <=> trans-Dodec-2-enoyl-[acp] + NADPH + H+ (R04725, EC 1.3.1.10). Catalysed by enoyl-[acyl-carrier protein] reductase I: fabI_1, fabI_2.
21. Dodecanoyl-[acyl-carrier protein] + Malonyl-[acyl-carrier protein] => 3-Oxotetradecanoyl-[acp]. Dodecanoyl-[acyl-carrier protein] + Malonyl-[acyl-carrier protein] <=> 3-Oxotetradecanoyl-[acp] + CO2 + Acyl-carrier protein (R04726, EC 2.3.1.179, 2.3.1.41). Catalysed by 3-oxoacyl-[acyl-carrier-protein] synthase I: Fuma_03991; 3-oxoacyl-[acyl-carrier-protein] synthase II: fabF_3, fabF_6, fabF_4, kasB, fabF_1, fabF_2, fabF_5.
22. 3-Oxotetradecanoyl-[acp] <=> (3R)-3-Hydroxytetradecanoyl-[acyl-carrier protein]. (3R)-3-Hydroxytetradecanoyl-[acyl-carrier protein] + NADP+ <=> 3-Oxotetradecanoyl-[acp] + NADPH + H+ (R04566, EC 1.1.1.100). Catalysed by 3-oxoacyl-[acyl-carrier protein] reductase: fabG_1, fabG_6, fabG_9, fabG_4, fabG_2.
23. (3R)-3-Hydroxytetradecanoyl-[acyl-carrier protein] <=> trans-Tetradec-2-enoyl-[acp]. (3R)-3-Hydroxytetradecanoyl-[acyl-carrier protein] <=> trans-Tetradec-2-enoyl-[acp] + H2O (R04568, EC 4.2.1.59). Catalysed by 3-hydroxyacyl-[acyl-carrier-protein] dehydratase: fabZ_4, fabZ_1, fabZ_2, fabZ_3.
24. trans-Tetradec-2-enoyl-[acp] <=> Tetradecanoyl-[acp]. Tetradecanoyl-[acp] + NAD+ <=> trans-Tetradec-2-enoyl-[acp] + NADH + H+ (R04966, EC 1.3.1.9). Catalysed by enoyl-[acyl-carrier protein] reductase I: fabI_1, fabI_2. Alternatively: Tetradecanoyl-[acp] + NADP+ <=> trans-Tetradec-2-enoyl-[acp] + NADPH + H+ (R04967, EC 1.3.1.10). Catalysed by enoyl-[acyl-carrier protein] reductase I: fabI_1, fabI_2.
25. Tetradecanoyl-[acp] + Malonyl-[acyl-carrier protein] => 3-Oxohexadecanoyl-[acp]. Tetradecanoyl-[acp] + Malonyl-[acyl-carrier protein] <=> 3-Oxohexadecanoyl-[acp] + CO2 + Acyl-carrier protein (R04968, EC 2.3.1.179, 2.3.1.41). Catalysed by 3-oxoacyl-[acyl-carrier-protein] synthase I: Fuma_03991; 3-oxoacyl-[acyl-carrier-protein] synthase II: fabF_3, fabF_6, fabF_4, kasB, fabF_1, fabF_2, fabF_5.
26. 3-Oxohexadecanoyl-[acp] <=> (3R)-3-Hydroxypalmitoyl-[acyl-carrier protein]. (3R)-3-Hydroxypalmitoyl-[acyl-carrier protein] + NADP+ <=> 3-Oxohexadecanoyl-[acp] + NADPH + H+ (R04543, EC 1.1.1.100). Catalysed by 3-oxoacyl-[acyl-carrier protein] reductase: fabG_1, fabG_6, fabG_9, fabG_4, fabG_2.
27. (3R)-3-Hydroxypalmitoyl-[acyl-carrier protein] <=> trans-Hexadec-2-enoyl-[acp]. (3R)-3-Hydroxypalmitoyl-[acyl-carrier protein] <=> trans-Hexadec-2-enoyl-[acp] + H2O (R04544, EC 4.2.1.59). Catalysed by 3-hydroxyacyl-[acyl-carrier-protein] dehydratase: fabZ_4, fabZ_1, fabZ_2, fabZ_3.
28. trans-Hexadec-2-enoyl-[acp] <=> Hexadecanoyl-[acp]. Hexadecanoyl-[acp] + NAD+ <=> trans-Hexadec-2-enoyl-[acp] + NADH + H+ (R04969, EC 1.3.1.9). Catalysed by enoyl-[acyl-carrier protein] reductase I: fabI_1, fabI_2. Alternatively: Hexadecanoyl-[acp] + NADP+ <=> trans-Hexadec-2-enoyl-[acp] + NADPH + H+ (R04970, EC 1.3.1.10). Catalysed by enoyl-[acyl-carrier protein] reductase I: fabI_1, fabI_2.

## Fatty acid biosynthesis, initiation (module M00082, complete in this genome)
1. Acetyl-CoA <=> Malonyl-CoA. ATP + Acetyl-CoA + HCO3- <=> ADP + Orthophosphate + Malonyl-CoA (R00742, EC 6.4.1.2). Catalysed by acetyl-CoA carboxylase, biotin carboxylase subunit: accC (Fuma_03826); acetyl-CoA carboxylase carboxyl transferase subunit alpha: accA (Fuma_05402); acetyl-CoA carboxylase carboxyl transferase subunit beta: accD (Fuma_01233); acetyl-CoA carboxylase biotin carboxyl carrier protein: accB_1 (Fuma_02344), accB_2 (Fuma_03827).
2. Malonyl-CoA => Malonyl-[acyl-carrier protein]. Malonyl-CoA + Acyl-carrier protein <=> CoA + Malonyl-[acyl-carrier protein] (R01626, EC 2.3.1.39). Catalysed by [acyl-carrier-protein] S-malonyltransferase: fabD (Fuma_01098).
3. From the substrate of step 1: Acetyl-CoA => Acetyl-[acyl-carrier protein]. Reaction R01624. No gene is listed for this step.
4. Acetyl-[acyl-carrier protein] + Malonyl-[acyl-carrier protein] => Acetoacetyl-[acp]. Reaction R04355 (Fuma_03991, fabF_3, fabF_6, fabF_4, kasB, fabF_1, fabF_2, fabF_5), as in step 1 of module M00083.
- Alternative to steps 3-4: Acetyl-CoA + Malonyl-[acyl-carrier protein] => Acetoacetyl-[acp]. Acetyl-CoA + Malonyl-[acyl-carrier protein] <=> Acetoacetyl-[acp] + CoA + CO2 (R10707, EC 2.3.1.180). Catalysed by 3-oxoacyl-[acyl-carrier-protein] synthase III: fabH_1 (Fuma_00421).

## Further reactions
- Hexadecanoic acid => Palmitoyl-CoA. ATP + Hexadecanoic acid + CoA <=> AMP + Palmitoyl-CoA + Diphosphate (R01280, EC 6.2.1.3). Catalysed by long-chain-fatty-acid---CoA ligase: lcfB (Fuma_00225).
- Acyl-[acyl-carrier protein] + Malonyl-[acyl-carrier protein] => 3-Oxoacyl-[acyl-carrier protein]. Acyl-[acyl-carrier protein] + Malonyl-[acyl-carrier protein] <=> 3-Oxoacyl-[acyl-carrier protein] + CO2 + Acyl-carrier protein (R02768, EC 2.3.1.179, 2.3.1.41). Catalysed by 3-oxoacyl-[acyl-carrier-protein] synthase I: Fuma_03991; 3-oxoacyl-[acyl-carrier-protein] synthase II: fabF_3, fabF_6, fabF_4, kasB, fabF_1, fabF_2, fabF_5.
- 3-Oxoacyl-[acyl-carrier protein] <=> (3R)-3-Hydroxyacyl-[acyl-carrier protein]. (3R)-3-Hydroxyacyl-[acyl-carrier protein] + NADP+ <=> 3-Oxoacyl-[acyl-carrier protein] + NADPH + H+ (R02767, EC 1.1.1.100). Catalysed by 3-oxoacyl-[acyl-carrier protein] reductase: fabG_1, fabG_6, fabG_9, fabG_4, fabG_2.
- (3R)-3-Hydroxyacyl-[acyl-carrier protein] <=> trans-2,3-Dehydroacyl-[acyl-carrier protein]. (3R)-3-Hydroxyacyl-[acyl-carrier protein] <=> trans-2,3-Dehydroacyl-[acyl-carrier protein] + H2O (R10208, EC 4.2.1.59). Catalysed by 3-hydroxyacyl-[acyl-carrier-protein] dehydratase: fabZ_4, fabZ_1, fabZ_2, fabZ_3.
- trans-2,3-Dehydroacyl-[acyl-carrier protein] <=> Acyl-[acyl-carrier protein]. Acyl-[acyl-carrier protein] + NAD+ <=> trans-2,3-Dehydroacyl-[acyl-carrier protein] + NADH + H+ (R01403, EC 1.3.1.9). Catalysed by enoyl-[acyl-carrier protein] reductase I: fabI_1, fabI_2.
- trans-2,3-Dehydroacyl-[acyl-carrier protein] <=> Acyl-[acyl-carrier protein]. Acyl-[acyl-carrier protein] + NADP+ <=> trans-2,3-Dehydroacyl-[acyl-carrier protein] + NADPH + H+ (R01404, EC 1.3.1.10). Catalysed by enoyl-[acyl-carrier protein] reductase I: fabI_1, fabI_2.
- Hexadecanoyl-[acp] + Malonyl-[acyl-carrier protein] => 3-Oxostearoyl-[acp]. Hexadecanoyl-[acp] + Malonyl-[acyl-carrier protein] <=> 3-Oxostearoyl-[acp] + Acyl-carrier protein + CO2 (R07762, EC 2.3.1.179, 2.3.1.41). Catalysed by 3-oxoacyl-[acyl-carrier-protein] synthase I: Fuma_03991; 3-oxoacyl-[acyl-carrier-protein] synthase II: fabF_3, fabF_6, fabF_4, kasB, fabF_1, fabF_2, fabF_5.
- 3-Oxostearoyl-[acp] <=> (3R)-3-Hydroxyoctadecanoyl-[acyl-carrier protein]. 3-Oxostearoyl-[acp] + NADPH + H+ <=> (3R)-3-Hydroxyoctadecanoyl-[acyl-carrier protein] + NADP+ (R07763, EC 1.1.1.100). Catalysed by 3-oxoacyl-[acyl-carrier protein] reductase: fabG_1, fabG_6, fabG_9, fabG_4, fabG_2.
- (3R)-3-Hydroxyoctadecanoyl-[acyl-carrier protein] <=> (2E)-Octadecenoyl-[acp]. (3R)-3-Hydroxyoctadecanoyl-[acyl-carrier protein] <=> (2E)-Octadecenoyl-[acp] + H2O (R07764, EC 2.3.1.-, 4.2.1.-). Catalysed by 3-hydroxyacyl-[acyl-carrier-protein] dehydratase: fabZ_4, fabZ_1, fabZ_2, fabZ_3.
- (2E)-Octadecenoyl-[acp] <=> Octadecanoyl-[acyl-carrier protein]. (2E)-Octadecenoyl-[acp] + NADH + H+ <=> Octadecanoyl-[acyl-carrier protein] + NAD+ (R07765, EC 1.3.1.9). Catalysed by enoyl-[acyl-carrier protein] reductase I: fabI_1, fabI_2.
- Long-chain fatty acid => Long-chain acyl-CoA. ATP + Long-chain fatty acid + CoA <=> AMP + Diphosphate + Long-chain acyl-CoA (R00390, EC 6.2.1.3). Catalysed by long-chain-fatty-acid---CoA ligase: lcfB.

## Other genes on the map
- acpP_2 (Fuma_04764): Acyl carrier protein [K02078]
- acpP_3 (Fuma_05787): Acyl carrier protein [K02078]

## Modules complete in this genome
- beta-Oxidation, acyl-CoA synthesis (M00086)
- Fatty acid biosynthesis, initiation (M00082)
- Fatty acid biosynthesis, elongation (M00083)
